Isopentenyl diphosphate biosynthesis via mevalonate pathway in Oenococcus oeni PSU-1

Class: Isoprenoid biosynthesis. Proteins placed by automatic annotation (unreviewed entries).

Other members. Genes: OEOE_1102 (Q04EX1), OEOE_1100 (Q04EX3)
